# Protein translocation > chloroplast > thylakoid membrane SRP insertion system > SRP43-SRP54 transit complex > component cpSRP54

Organism: Quercus lobata
Source: MapMan bin assignment (PLAZA 5.0)

Genes assigned to this bin (1):
- CPSRP54 (chloroplast signal recognition particle 54 kDa subunit)

Identifier: 23.1.7.3.2
Parent bin: Protein translocation > chloroplast > thylakoid membrane SRP insertion system > SRP43-SRP54 transit complex
